spermidine hydroxycinnamic acid conjugates biosynthesis

Organism: Eucalyptus grandis
Source: EgrandisCyc enzyme list, placed on PMN pathways by enzyme name (computationally predicted pathway/genome database)

Identifier: PWY-6442
Synonyms: spermidine phenylpropanoid conjugates biosynthesis; polyamine conjugates biosynthesis
Pathway class: Nitrogen-Containing Secondary Compound Biosynthesis
Evidence in the reference record: experimental
References: PMID 19077165, 19762055

Summary (from the reference record of this pathway):
Polyamine hydroxycinnamic acid conjugates (polyamine phenylpropanoid conjugates) belong to the larger group of hydroxycinnamic acid amides. Polyamine conjugates have been identified in flowers of many plant species. Their exact role has not been proved. They may offer pollen grains protection against environmental stresses such as UV irradiation as well as pathogen attack. The accumulation of polyamine conjugates in pollen has also been associated with fertility. Dihydroxyferuloyl-sinapoyl spermidine is the predominant polyamine conjugate found in Arabidopsis flowers buds [PMID 19077165]. The biosynthetic pathway leading to this spermidine conjugate has only been proposed recently. Biochemical and genetic data demonstrated the involvement of a spermidine hydroxycinnamoyl transferase (SHT), an O-methyltransferase (TSM1), and a cytochrome P450 monooxygenase (CYP98A8). Similar gene expression profiles were found for SHT, TSM1 and CYP98A8.

Reactions in order:
1. 3 (E)-4-coumaroyl-CoA + spermidine => 3 H+ + tricoumaroyl spermidine + 3 coenzyme A (EC 2.3.1.M34; RXN-11257)
   enzyme: spermidine:4-coumaroyl-CoA N-acyltransferase, encoded by Eucgr.F00195, Eucgr.J03136, Eucgr.C04213, Eucgr.C02269, Eucgr.C02267
2. tricoumaroyl spermidine + 3 reduced two electron carrier + 3 dioxygen => tricaffeoyl spermidine + 3 oxidized electron carrier + 3 H2O (EC 1.14.99; RXN-11260)
   no enzyme is linked to this step in the database
3. 3 (E)-caffeoyl-CoA + spermidine => 3 H+ + 3 coenzyme A + tricaffeoyl spermidine (EC 2.3.1.M34; RXN-11258)
   enzyme: spermidine:caffeoyl-CoA N-acyltransferase, encoded by Eucgr.F00195, Eucgr.J03136, Eucgr.C04213, Eucgr.C02269, Eucgr.C02267
4. 3 S-adenosyl-L-methionine + tricaffeoyl spermidine => 3 H+ + triferuloyl spermidine + 3 S-adenosyl-L-homocysteine (EC 2.1.1; RXN-11261)
   no enzyme is linked to this step in the database
   follows step 2
5. 3 feruloyl-CoA + spermidine => 3 H+ + 3 coenzyme A + triferuloyl spermidine (EC 2.3.1.M34; RXN-11259)
   enzyme: spermidine:feruloyl-CoA N-acyltransferase, encoded by Eucgr.F00195, Eucgr.J03136, Eucgr.C04213, Eucgr.C02269, Eucgr.C02267
6. triferuloyl spermidine + 3 dioxygen + 3 reduced two electron carrier => trihydroxyferuloyl spermidine + 3 H2O + 3 oxidized electron carrier (EC 1.14.99; RXN-11262)
   no enzyme is linked to this step in the database
   follows step 4
7. S-adenosyl-L-methionine + trihydroxyferuloyl spermidine => H+ + dihydroxyferuloyl-sinapoyl spermidine + S-adenosyl-L-homocysteine (EC 2.1.1; RXN-11263)
   no enzyme is linked to this step in the database

Genes (5): Eucgr.F00195, Eucgr.J03136, Eucgr.C04213, Eucgr.C02269, Eucgr.C02267
